MapMan bin: RNA biosynthesis > transcriptional regulation > transcription factor (BZR)
Species: Cenchrus purpureus
Database: MapMan bin assignment (PLAZA 5.0)
Identifier: 15.5.37
Parent bin: RNA biosynthesis > transcriptional regulation

Genes assigned to this bin (12):
GWHGAORA041129, GWHGAORA015192, GWHGAORA040919, GWHGAORA040862, GWHGAORA008755, GWHGAORA049317, GWHGAORA016001, GWHGAORA034018, GWHGAORA006486, GWHGAORA015993, GWHGAORA058988, GWHGAORA049333
